Methionine Metabolism in Geobacillus thermoleovorans KCTC 3570
Subsystem of EMBL GEMs Geobacillus thermoleovorans KCTC 3570, a genome-scale metabolic model of Geobacillus thermoleovorans KCTC 3570. It holds 18 reactions and 10 genes.
The model file names no subsystems; reactions are grouped by the subsystem or pathway that their identifiers have in BiGG, VMH, KEGG or MetaCyc, so a group may be only a fragment of its pathway.

1. 1 2 dihydroxy 3 keto 5 methylthiopentene dioxygenase  2 keto 4 methylthiobutyrate
   O2 + 1 2 dihydroxy 3 keto 5 methylthiopentene -> Formate + 2-keto-4-methylthiobutyrate  (cytosol)
   Genes: GT3570_RS04605 [WP_011230457_1]

2. Homoserine O trans acetylase, EC 2.3.1.31
   Acetyl-CoA + L-Homoserine <-> CoA + O Acetyl L homoserine  (cytosol)
   Genes: metA [WP_014195890_1] or GT3570_RS01545 [WP_023633356_1]

3. O acetylhomoserine  thiol  lyase, EC 2.5.1.49
   Hydrogen sulfide + O Acetyl L homoserine -> Acetate + H+ + L-Homocysteine  (cytosol)
   Genes: GT3570_RS01545 [WP_023633356_1]

4. Methionine synthase, EC 2.1.1.13
   5-Methyltetrahydrofolate + L-Homocysteine -> H+ + L-Methionine + 5,6,7,8-Tetrahydrofolate  (cytosol)
   Genes: metH [WP_023633938_1]

5. Methionine adenosyltransferase, EC 2.5.1.6
   ATP + H2O + L-Methionine -> S-Adenosyl-L-methionine + Phosphate + Diphosphate  (cytosol)
   Genes: metK [WP_021322704_1]

6. Cytosine 5 methyltransferase, EC 2.1.1.37
   S-Adenosyl-L-methionine + Cytosine <-> S-Adenosyl-L-homocysteine + H+ + 5-Methylcytosine  (cytosol)

7. S-adenosylhomocysteine nucleosidase, EC 3.2.2.9
   S-Adenosyl-L-homocysteine + H2O -> Adenine + S-Ribosyl-L-homocysteine  (cytosol)
   Genes: mtnN [WP_014196394_1]

8. S-ribosylhomocysteine cleavage enzyme, EC 4.4.1.21
   S-Ribosyl-L-homocysteine -> 4,5-dihydroxy-2,3-pentanedione + L-Homocysteine  (cytosol)
   Genes: GT3570_RS14000 [WP_023633424_1]

9. 4,5-dihydroxy-2,3-pentanedione cyclization (spontaneous)
   4,5-dihydroxy-2,3-pentanedione -> (2R,4S)-2-methyl-2,4-dihydroxydihydrofuran-3-one  (cytosol)
   Genes: none (spontaneous)

10. (2R,4S)-2-methyl-2,3,3,4-tetrahydroxytetrahydrofuran synthesis (spontaneous)
   H2O + (2R,4S)-2-methyl-2,4-dihydroxydihydrofuran-3-one -> (2R,4S)-2-methyl-2,3,3,4-tetrahydroxytetrahydrofuran  (cytosol)
   Genes: none (spontaneous)

11. METS, EC 2.1.1.13
   5-Methyltetrahydrofolate + L-Homocysteine -> L-Methionine + 5,6,7,8-Tetrahydrofolate  (cytosol)
   Genes: metH [WP_023633938_1]

12. Methionine g lyase, EC 4.4.1.11
   H2O + L-Methionine -> 2-Oxobutanoate + Ammonium + Methanethiol  (cytosol)
   Genes: GT3570_RS06280 [WP_011230824_1]

13. Homoserine O-succinyltransferase, EC 2.3.1.46
   L-Homoserine + Succinyl-CoA -> CoA + O-Succinyl-L-homoserine  (cytosol)
   Genes: metA [WP_014195890_1]

14. O-succinylhomoserine lyase (L-cysteine), EC 2.5.1.48
   L-Cysteine + O-Succinyl-L-homoserine -> L-Cystathionine + H+ + Succinate  (cytosol)
   Genes: GT3570_RS01545 [WP_023633356_1]

15. Cystathionine b-lyase, EC 4.4.1.8
   L-Cystathionine + H2O -> L-Homocysteine + Ammonium + Pyruvate  (cytosol)
   Genes: GT3570_RS01545 [WP_023633356_1] or WP_081130787.1

16. O succinylhomoserine lyase  H2S, EC 2.5.1.-, 2.5.1.48
   Hydrogen sulfide + O-Succinyl-L-homoserine -> L-Homocysteine + Succinate  (cytosol)
   Genes: GT3570_RS04220 [WP_062898476_1]

17. O-succinylhomoserine lyase (H2S), EC 2.5.1.48
   Hydrogen sulfide + O-Succinyl-L-homoserine -> H+ + L-Homocysteine + Succinate  (cytosol)
   Genes: GT3570_RS01545 [WP_023633356_1]

18. O succinylhomoserine lyase  elimination   reversible, EC 4.2.99.9
   H2O + O-Succinyl-L-homoserine -> 2-Oxobutanoate + H+ + Ammonium + Succinate  (cytosol)
   Genes: GT3570_RS04220 [WP_062898476_1]